Pathway: C5-Branched dibasic acid metabolism - Trachemys scripta elegans (red-eared slider)
KEGG pathway tst00660
Organism: Trachemys scripta elegans (red-eared slider) (Eukaryotes > Animals > Reptiles > Testudines)
Genes are placed on KEGG's reference pathway by orthology. The organism may not use every step.
Class: Metabolism > Carbohydrate metabolism

Reactions
  cis-Aconitate => Itaconate. cis-Aconitate <=> Itaconate + CO2 (R02243, EC 4.1.1.6). Catalysed by aconitate decarboxylase: ACOD1 (117870883), 117882931.
  (3S)-Citramalyl-CoA <=> Pyruvate. (3S)-Citramalyl-CoA <=> Acetyl-CoA + Pyruvate (R00237, EC 4.1.3.25). Catalysed by (S)-citramalyl-CoA lyase: CLYBL (117879939).
